Organism: Fraxinus excelsior (European ash)

Inferred computationally, by protein orthology, from the curated rice pathway; names of forms and residue numbers follow that pathway's proteins.

Steps (the source gives no order):

(1) indole-3-acetyl-ala+H2O->indole-3-acetate+L-alanine
Inputs: indole-3-acetyl-ala + H2O
Outputs: IAA + L-Ala
Takes place in: cytosol
Enzyme or catalyst: IAA-amino acid hydrolase, hydrolase activity, acting on carbon-nitrogen (but not peptide) bonds, in linear amides (EC 3.5.1)
Where:
  indole-3-acetyl-ala = N-(indole-3-acetyl)-L-alanine
  IAA = indole-3-acetic acid
  L-Ala = L-alanine zwitterion
  IAA-amino acid hydrolase = any of Homologues of IAA-amino acid hydrolase ILR1-like 1, FRAEX38873_v2_000018360, Homologues of IAA-amino acid hydrolase ILR1-like 6
  Homologues of IAA-amino acid hydrolase ILR1-like 1 = any of FRAEX38873_v2_000112650, FRAEX38873_v2_000169760, FRAEX38873_v2_000299440
  Homologues of IAA-amino acid hydrolase ILR1-like 6 = any of FRAEX38873_v2_000287700, FRAEX38873_v2_000133050

(2) indole-3-acetyl-leu+H2O->indole-3-acetate+L-leucine
Inputs: indole-3-acetyl-leu + H2O
Outputs: L-Leu + IAA
Takes place in: cytosol
Where:
  indole-3-acetyl-leu = N-(indole-3-acetyl)-L-leucine
  L-Leu = L-leucine zwitterion

Genes (6): FRAEX38873_v2_000018360, FRAEX38873_v2_000112650, FRAEX38873_v2_000133050, FRAEX38873_v2_000169760, FRAEX38873_v2_000287700, FRAEX38873_v2_000299440

These steps make up the pathway: IAA biosynthesis II
Plant Reactome R-FEX-1119580; GO: indoleacetic acid conjugate metabolic process (GO:0033473)

Part of: Hormone signaling, transport, and metabolism